A KEGG organism pathway
Organism: Pseudothermotoga lettingae (Prokaryotes > Bacteria > Thermotogota > Pseudothermotoga)
Derived from the reference map by orthology, which does not show that the pathway is active here.

Genes
  Tlet_0834: D-alanine--D-alanine ligase [K01921; EC 6.3.2.4]
  Tlet_0898: D-alanine--D-alanine ligase [K01921; EC 6.3.2.4]
  Tlet_1858: D-alanine--D-alanine ligase [K01921; EC 6.3.2.4]
  Tlet_1784: UDP-N-acetylmuramoylalanyl-D-glutamyl-2,6-diaminopimelate--D-alanyl-D-alanyl ligase [K01929; EC 6.3.2.10]
  Tlet_1785: phospho-N-acetylmuramoyl-pentapeptide-transferase [K01000; EC 2.7.8.13]
  Tlet_0639: Undecaprenyldiphospho-muramoylpentapeptide beta-N-acetylglucosaminyltransferase [K02563; EC 2.4.1.227]

The pathway described above: Vancomycin resistance - Pseudothermotoga lettingae
KEGG pathway tle01502
Class: Human Diseases > Drug resistance: antimicrobial
